# Vesicle trafficking > post-Golgi trafficking > coat protein recruiting > ARF-GTPase

Organism: Schrenkiella parvula
Source: MapMan bin assignment (PLAZA 5.0)

Genes assigned to this bin (13):
- Sp3g28610
- Sp6g27100
- Sp3g20640
- Sp4g03740
- Sp1g20910
- Sp3g02160
- Sp4g29160
- Sp5g25560
- Sp6g29370
- Sp7g12740
- Sp5g01100
- Sp2g04250
- Sp1g09310

Identifier: 22.3.2.1
Parent bin: Vesicle trafficking > post-Golgi trafficking > coat protein recruiting
